Organism: Sparus aurata. Proteins placed by automatic annotation (unreviewed entries).

Sub-pathway: 7,8-dihydroneopterin triphosphate from GTP
Step 1 of 1: GTP cyclohydrolase I (EC 3.5.4.16). Genes: LOC115580570 (A0A671TDY7), LOC115580574 (A0A671TGG5), LOC115591544 (A0A671VA06), gch1 (A0A671VRT7), gch2 (A0A671YYG8)
  GTP + H2O = 7,8-dihydroneopterin 3'-triphosphate + formate + H(+) [RHEA:17473]

Not placed at a step:
Other members. Genes: ENSSAUG00010009589.1 (A0A671V6B1), LOC115591544 (A0A671VD49), ENSSAUG00010012155.1 (A0A671VPY0), gch2 (A0A671YWU1)

Pathway: 7,8-dihydroneopterin triphosphate biosynthesis (cofactor biosynthesis) in Sparus aurata.
